Vitamin B6 metabolism - Candidatus Vidania fulgoroideorum
KEGG pathway vfg00750
Organism: Candidatus Vidania fulgoroideorum (Prokaryotes > Bacteria > Betaproteobacteria > Vidania)
Projected from a reference pathway through KEGG orthologs, so not all of it need apply to this organism.
Only part of this genome's gene assignments is listed here.
Class: Metabolism > Metabolism of cofactors and vitamins

Reactions:
- O-Phospho-4-hydroxy-L-threonine => 4-Hydroxy-L-threonine. O-Phospho-4-hydroxy-L-threonine + H2O <=> 4-Hydroxy-L-threonine + Orthophosphate (R05086, EC 4.2.3.1). Catalysed by threonine synthase: C9I84_116.
